Organism: Aquirufa rosea. Proteins placed by automatic annotation (unreviewed entries).

Sub-pathway: L-cysteine from L-serine
Step 2 of 2: cysteine synthase (EC 2.5.1.47). Genes: cysM (ESB04_09355, A0A4Q1BYU0)
  O-acetyl-L-serine + hydrogen sulfide = L-cysteine + acetate [RHEA:14829]

Pathway: L-cysteine biosynthesis (amino-acid biosynthesis) in Aquirufa rosea.
